Redox homeostasis > thiol-based redox regulation > peroxiredoxin activities > 1-Cys peroxiredoxin (1-CysPrx)
Panicum hallii, MapMan bin assignment (PLAZA 5.0)

Identifier: 10.4.2.3
Parent bin: Redox homeostasis > thiol-based redox regulation > peroxiredoxin activities

Genes assigned to this bin (1):
- Pahal.2G462700
